Antigen processing and presentation - Arvicola amphibius (Eurasian water vole)
KEGG pathway aamp04612
Organism: Arvicola amphibius (Eurasian water vole) (Eukaryotes > Animals > Mammals > Rodents)
Projected from a reference pathway through KEGG orthologs, so not all of it need apply to this organism.
Class: Organismal Systems > Immune system

Interactions and regulation (reference wiring, genes placed by orthology)
* Key: -> activation, -| inhibition, => induced expression, =| repressed expression, --- binding, -+- dissociation, ..> indirect effect, -/- lost interaction, ... state change.
* Ifng -> Psme1 group (Psme1, Psme2, Psme3, 119821481 [PSME3])
* Tnf -> Psme1 group
* Tapbp --- 119822313 [MHC1] group (119822313 [MHC1], 119822317 [MHC1], 119822318 [MHC1], 119822319 [MHC1], 119822320 [MHC1], 119822321 [MHC1], 119822485 [MHC1], 119822487 [MHC1], 119822489 [MHC1], 119822615 [MHC1], 119822617 [MHC1], 119823305 [MHC1], 119823809 [MHC1], 119823810 [MHC1], 119823811 [MHC1], 119823812 [MHC1]); Tap1/Tap2
* 119822313 [MHC1] group ... 119822313 [MHC1] group
* 119822313 [MHC1] group -> 119807759 [KLRD1]/119805900 [KIR3DL]
* Cd8a/Cd8b --- 119822313 [MHC1] group
* Lgmn -> Cd74
* Cd74 ... Cd74
* Ctsb/Ctsv/Ctss -> Cd74
* 119804328 [MHC2] group (119804328 [MHC2], 119822584 [MHC2], 119823000 [MHC2], 119823089 [MHC2], 119823094 [MHC2], 119823105 [MHC2], 119823315 [MHC2], 119823357 [MHC2], 119823381 [MHC2], 119823508 [MHC2], 119823509 [MHC2], 119823797 [MHC2], 119823798 [MHC2], 119823958 [MHC2], 119823967 [MHC2], 121677314 [MHC2]) -> Cd74
* Cd4 --- 119804328 [MHC2] group
* Ciita -> Rfx5/Rfxank/Rfxap; Creb1; Nfya/Nfyb/Nfyc
* 119804328 [MHC2] group ... 119804328 [MHC2] group

Genes
* Ctsb (119799760): cathepsin B isoform X1 [K01363; EC 3.4.22.1]
* Ctsv (119817631): cathepsin L2 [K01365; EC 3.4.22.15]
* Ctss (119801374): cathepsin S isoform X1 [K01368; EC 3.4.22.27]
* Lgmn (119819177): legumain [K01369; EC 3.4.22.34]
* Tnf (119822506): tumor necrosis factor [K03156]
* 119808171: heat shock cognate 71 kDa protein-like [K03283]
* Hspa8 (119809148): heat shock cognate 71 kDa protein [K03283]
* 119816023: heat shock cognate 71 kDa protein-like [K03283]
* 119822472: heat shock 70 kDa protein 1A [K03283]
* 119822473: heat shock 70 kDa protein 1-like [K03283]
* 119822478: heat shock 70 kDa protein 1A [K03283]
* 119822758: heat shock cognate 71 kDa protein-like [K03283]
* 119826334: heat shock cognate 71 kDa protein-like [K03283]
* Hspa6 (119827066): LOW QUALITY PROTEIN: heat shock 70 kDa protein 6 [K03283]
* 119804726: heat shock protein HSP 90-alpha-like [K04079]
* Hsp90aa1 (119819465): heat shock protein HSP 90-alpha [K04079]
* Hsp90ab1 (119823256): heat shock protein HSP 90-beta [K04079]
* 119826175: heat shock protein HSP 90-beta-like [K04079]
* Ifng (119803682): interferon gamma [K04687]
* Tap1 (119823090): ATP-binding cassette, subfamily B (MDR/TAP), member 2 [K05653; EC 7.4.2.14]
* Tap2 (119823941): ATP-binding cassette, subfamily B (MDR/TAP), member 3 [K05654; EC 7.4.2.14]
* Creb1 (119820446): cyclic AMP-responsive element-binding protein 1 isoform X1 [K05870]
* Cd4 (119807903): T-cell surface glycoprotein CD4 [K06454]
* Cd8a (119806855): T-cell surface glycoprotein CD8 alpha chain [K06458]
* Cd8b (119808009): T-cell surface glycoprotein CD8 beta chain [K06459]
* Cd74 (119815591): HLA class II histocompatibility antigen gamma chain isoform X1 [K06505]
* 119807759: killer cell lectin-like receptor subfamily D member 1 [K06516]
* Psme1 (119800028): proteasome activator subunit 1 (PA28 alpha) [K06696]
* Psme2 (119799970): proteasome activator subunit 2 (PA28 beta) [K06697]
* Psme3 (119813453): proteasome activator complex subunit 3 [K06698]
* 119821481: LOW QUALITY PROTEIN: proteasome activator complex subunit 3-like [K06698]
* 119822313: MHC class I antigen [K06751]
* 119822317: MHC class I antigen [K06751]
* 119822318: MHC class I antigen [K06751]
* 119822319: MHC class I antigen [K06751]
* 119822320: MHC class I antigen [K06751]
* 119822321: MHC class I antigen [K06751]
* 119822485: MHC class I antigen [K06751]
* 119822487: MHC class I antigen [K06751]
* 119822489: MHC class I antigen [K06751]
* 119822615: MHC class I antigen [K06751]
* 119822617: MHC class I antigen [K06751]
* 119823305: MHC class I antigen [K06751]
* 119823809: MHC class I antigen [K06751]
* 119823810: MHC class I antigen [K06751]
* 119823811: MHC class I antigen [K06751]
* 119823812: MHC class I antigen [K06751]
* 119804328: H-2 class II histocompatibility antigen, A-R alpha chain-like [K06752]
* 119822584: HLA class II histocompatibility antigen, DO beta chain [K06752]
* 119823000: H-2 class II histocompatibility antigen, E-U alpha chain [K06752]
* 119823089: RLA class II histocompatibility antigen, DP alpha-1 chain isoform X1 [K06752]
* 119823094: H-2 class II histocompatibility antigen, A-K alpha chain [K06752]
* 119823105: class II histocompatibility antigen, M beta 1 chain [K06752]
* 119823315: rano class II histocompatibility antigen, A beta chain-like [K06752]
* 119823357: HLA class II histocompatibility antigen, DP beta 1 chain [K06752]
* 119823381: LOW QUALITY PROTEIN: HLA class II histocompatibility antigen, DO alpha chain [K06752]
* 119823508: H-2 class II histocompatibility antigen, A-F alpha chain-like [K06752]
* 119823509: H-2 class II histocompatibility antigen, A-U beta chain-like [K06752]
* 119823797: H-2 class II histocompatibility antigen, E-D beta chain-like [K06752]
* 119823798: H-2 class II histocompatibility antigen, E-S beta chain-like [K06752]
* 119823958: H-2 class II histocompatibility antigen, I-E beta chain [K06752]
* 119823967: class II histocompatibility antigen, M alpha chain [K06752]
* 121677314: uncharacterized protein LOC121677314 [K06752]
* 119805900: killer cell immunoglobulin-like receptor 3DL1 [K07980]
* Canx (119811075): calnexin [K08054]
* B2m (119815077): beta-2-microglobulin [K08055]
* Pdia3 (119814118): protein disulfide-isomerase A3 [K08056; EC 5.3.4.1]
* Calr (119801871): calreticulin [K08057]
* 119817818: calreticulin [K08057]
* Tapbp (119823301): TAP binding protein (tapasin) [K08058]
* Ifi30 (119812104): interferon, gamma-inducible protein 30 [K08059]
* Ciita (119811145): MHC class II transactivator isoform X1 [K08060; EC 2.7.11.1]
* Rfx5 (119800771): regulatory factor X 5 [K08061]
* Rfxank (119811886): regulatory factor X-associated ankyrin-containing protein [K08062]
* Rfxap (119826343): regulatory factor X-associated protein [K08063]
* Nfya (119822284): nuclear transcription factor Y subunit alpha isoform X1 [K08064]
* Nfyb (119803454): nuclear transcription Y subunit beta [K08065]
* Nfyc (119816669): nuclear transcription factor Y, gamma [K08066]
* Hspa4 (119811770): heat shock 70 kDa protein 4 [K09489]
* Hspa5 (119818639): endoplasmic reticulum chaperone BiP [K09490; EC 5.6.1.10]
* Hspa2 (119819168): heat shock-related 70 kDa protein 2 [K26598]
* Tapbpl (119808039): tapasin-related protein [K28445]
